Organism: Mus musculus (translated from human by orthology)
Modification: trimethylation

Substrates and sites (the sources may list a subunit or partner of the modifying enzyme):
1. H3c1; H3c8; H3c10; H3c11: Lys37 [SIGNOR; PMID 16118227]
2. H3c2; H3c3; H3c4; H3c6; H3c7; H3c13; H3c14; H3c15: Lys37 [SIGNOR; PMID 16118227]

Enzyme: Setd2
Protein name: Histone-lysine N-methyltransferase SETD2